Purine and Pyrimidine Biosynthesis in Thermoflexus hugenholtzii JAD2
Subsystem of EMBL GEMs Thermoflexus hugenholtzii JAD2, a genome-scale metabolic model of Thermoflexus hugenholtzii JAD2. It holds 19 reactions and 14 genes.
The model file names no subsystems; reactions are grouped by the subsystem or pathway that their identifiers have in BiGG, VMH, KEGG or MetaCyc, so a group may be only a fragment of its pathway.

reaction | equation | compartment | EC | gene rule | PMID
ADSS: Adenylosuccinate synthase | L-Aspartate + GTP + IMP -> N6-(1,2-Dicarboxyethyl)-AMP + GDP + 2 H+ + Phosphate | cytosol | 6.3.4.4 | CFB18_RS05920 | -
ADSL1r: Adenylsuccinate lyase | N6-(1,2-Dicarboxyethyl)-AMP <-> AMP + Fumarate | cytosol | 4.3.2.2 | purB | -
ADSL2r: Adenylosuccinate lyase | (S)-2-[5-Amino-1-(5-phospho-D-ribosyl)imidazole-4-carboxamido]succinate <-> 5-Amino-1-(5-Phospho-D-ribosyl)imidazole-4-carboxamide + Fumarate | cytosol | 4.3.2.2 | purB | -
AICART: Phosphoribosylaminoimidazolecarboxamide formyltransferase | 10-Formyltetrahydrofolate + 5-Amino-1-(5-Phospho-D-ribosyl)imidazole-4-carboxamide <-> 5-Formamido-1-(5-phospho-D-ribosyl)imidazole-4-carboxamide + 5,6,7,8-Tetrahydrofolate | cytosol | 2.1.2.3 | WP_088570890.1 | -
IMPC: IMP cyclohydrolase | H2O + IMP <-> 5-Formamido-1-(5-phospho-D-ribosyl)imidazole-4-carboxamide | cytosol | 3.5.4.10 | WP_088570890.1 | -
GARFT: Phosphoribosylglycinamide formyltransferase | 10-Formyltetrahydrofolate + N1-(5-Phospho-D-ribosyl)glycinamide <-> N2-Formyl-N1-(5-phospho-D-ribosyl)glycinamide + H+ + 5,6,7,8-Tetrahydrofolate | cytosol | 2.1.2.2 | WP_088572156.1 | -
ASPCT: Aspartate carbamoyltransferase | L-Aspartate + Carbamoyl phosphate -> N-Carbamoyl-L-aspartate + H+ + Phosphate | cytosol | 2.1.3.2 | pyrB | -
DHORTS: Dihydroorotase | (S)-Dihydroorotate + H2O <-> N-Carbamoyl-L-aspartate + H+ | cytosol | 3.5.2.3 | CFB18_RS09565 or pyrB | -
CTPS2: CTP synthase (glutamine) | ATP + L-Glutamine + H2O + UTP -> ADP + CTP + L-Glutamate + 2 H+ + Phosphate | cytosol | 6.3.4.2 | CFB18_RS04895 | -
DHORDi: Dihydoorotic acid dehydrogenase  irreversible | (S)-Dihydroorotate + O2 -> Hydrogen peroxide + Orotate | cytosol | 1.3.99.11 | - | -
ORPT: Orotate phosphoribosyltransferase | Orotidine 5'-phosphate + Diphosphate <-> Orotate + 5-Phospho-alpha-D-ribose 1-diphosphate | cytosol | 2.4.2.10 | pyrF | -
GLUPRT: Glutamine phosphoribosyldiphosphate amidotransferase | L-Glutamine + H2O + 5-Phospho-alpha-D-ribose 1-diphosphate -> L-Glutamate + Diphosphate + 5-Phospho-beta-D-ribosylamine | cytosol | 2.4.2.14 | WP_088572157.1 | -
PRAGSr: Phosphoribosylglycinamide synthase | ATP + Glycine + 5-Phospho-beta-D-ribosylamine <-> ADP + N1-(5-Phospho-D-ribosyl)glycinamide + H+ + Phosphate | cytosol | 6.3.4.13 | purD | -
IMPD: IMP dehydrogenase | H2O + IMP + Nicotinamide adenine dinucleotide -> H+ + Nicotinamide adenine dinucleotide - reduced + Xanthosine 5'-phosphate | cytosol | 1.1.1.205 | CFB18_RS06275 | -
GMPS: GMP synthase | ATP + Ammonium + Xanthosine 5'-phosphate -> AMP + GMP + 2 H+ + Diphosphate | cytosol | 6.3.5.2 | guaA | -
GMPS2: GMP synthase | ATP + L-Glutamine + H2O + Xanthosine 5'-phosphate -> AMP + L-Glutamate + GMP + 2 H+ + Diphosphate | cytosol | 6.3.5.2 | guaA | -
OMPDC: Orotidine-5'-phosphate decarboxylase | H+ + Orotidine 5'-phosphate -> CO2 + UMP | cytosol | 4.1.1.23 | pyrF | -
PRAIS: Phosphoribosylaminoimidazole synthase | ATP + 2-(Formamido)-N1-(5-phospho-D-ribosyl)acetamidine -> ADP + 5-amino-1-(5-phospho-D-ribosyl)imidazole + 2 H+ + Phosphate | cytosol | 6.3.3.1 | purM | -
PRASCSi: Phosphoribosylaminoimidazolesuccinocarboxamide synthase | 5-amino-1-(5-phospho-D-ribosyl)imidazole-4-carboxylate + L-Aspartate + ATP -> (S)-2-[5-Amino-1-(5-phospho-D-ribosyl)imidazole-4-carboxamido]succinate + ADP + H+ + Phosphate | cytosol | 6.3.2.6 | CFB18_RS12345 | -

Genes: purB, CFB18_RS05920, WP_088570890.1, pyrB, CFB18_RS04895, CFB18_RS09565, WP_088572156.1, WP_088572157.1, guaA, CFB18_RS06275, pyrF, purD, purM, CFB18_RS12345